Flagellar assembly - Chlamydophila parapsittaci
KEGG pathway cpaa02040
Organism: Chlamydophila parapsittaci (Prokaryotes > Bacteria > Chlamydiota > Chlamydia)
Derived from the reference map by orthology, which does not show that the pathway is active here.
Only part of this genome's gene assignments is listed here.
Class: Cellular Processes > Cell motility

## Genes
FI836_02555: RNA polymerase factor sigma-54 [K03092]
